EMBL GEMs Nocardioides jensenii JCM 1364 NBRC 14755: genome-scale metabolic model of Nocardioides jensenii JCM 1364 NBRC 14755
Built automatically with CarveMe from the RefSeq genome (Machado et al. 2018, PMID 30192979).

The model has 1471 reactions, 1037 metabolites and 849 genes. Metabolites by compartment: cytosol 769, periplasm 136, extracellular space 132.
The model file names no subsystems; reactions are grouped by the subsystem or pathway that their identifiers have in BiGG, VMH, KEGG or MetaCyc, so a group may be only a fragment of its pathway.

Subsystems (reactions, genes):
- Exchange and demand reactions: 133, 0
- Cofactor and Prosthetic Group Biosynthesis: 128, 123
- Glycerophospholipid metabolism: 110, 24
- Cell Envelope Biosynthesis: 107, 47
- Transport, Inner Membrane: 106, 55
- Nucleotide Salvage Pathway: 88, 63
- Alternate Carbon Metabolism: 80, 75
- Transport: 69, 53
- Membrane Lipid Metabolism: 50, 29
- Transport, extracellular: 33, 19
- Transport, Outer Membrane Porin: 31, 1
- Inorganic Ion Transport and Metabolism: 30, 16
- Arginine and proline metabolism: 26, 28
- Purine and Pyrimidine Biosynthesis: 22, 25
- Glycolysis / Gluconeogenesis: 21, 30
- Reactions with no subsystem: 21, 16
- Methionine Metabolism: 19, 15
- Tyrosine, Tryptophan, and Phenylalanine Metabolism: 19, 22
- Oxidative Phosphorylation: 19, 33
- Valine, leucine, and isoleucine metabolism: 16, 16
- Histidine metabolism: 16, 17
- Threonine and Lysine Metabolism: 13, 18
- Folate Metabolism: 13, 12
- Fatty Acid Metabolism: 11, 7
- Citric Acid Cycle: 10, 13
- Glycine and Serine Metabolism: 9, 13
- Pentose phosphate pathway: 9, 7
- Tyrosine metabolism: 8, 4
- Pyruvate metabolism: 8, 12
- Amino acids and related molecules: 8, 4
- Alanine and Aspartate Metabolism: 8, 7
- Aromatic Compounds Degradation, B Ketoadipate pathway: 7, 10
- Cysteine Metabolism: 7, 17
- Redox Metabolism: 7, 7
- Phosphate and sulfur: 7, 1
- PHAs Metabolism: 6, 1
- Vitamins and Cofactor Biosynthesis: 6, 5
- Lysine metabolism: 6, 4
- Anaplerotic Reactions: 6, 7
- Aromatic Compounds Degradation, Toluene Pathway: 5, 3
- Lipids: 5, 5
- TCA cycle: 5, 6
- Sulfur metabolism: 5, 4
- Nitrogen metabolism: 5, 5
- Transport, Outer Membrane: 5, 1
- Glutamate metabolism: 5, 7
- 4 hydroxyphenylacetate catabolism: 4, 2
- Amino Acid Metabolism: 4, 6
- Carbohydrates and related molecules: 4, 2
- Polyprenyl Metabolism: 4, 1
- Pyrimidine metabolism: 4, 3
- Central Metabolism: 4, 7
- Lipopolysaccharide Biosynthesis / Recycling: 4, 0
- Fatty Acid Degradation: 3, 9
- Riboflavin metabolism: 3, 5
- Butanoate metabolism: 3, 1
- Murein Recycling: 3, 2
- Methylglyoxal Metabolism: 3, 8
- Glycine, serine and threonine metabolism: 3, 5
- Valine, leucine and isoleucine degradation: 3, 3
- Fatty acid activation: 3, 6
- Membrane bioenergetics: 3, 2
- Galactose metabolism: 3, 0
- Putative Transporters: 3, 0
- Glyoxylate Metabolism: 3, 3
- Glycine, serine, alanine, and threonine metabolism: 3, 3
- Fructose and mannose metabolism: 3, 2
- Murein Biosynthesis: 3, 4
- 1 2 Propanediol Catabolism: 2, 0
- Propanoate metabolism: 2, 8
- Nucleotide Metabolism: 2, 2
- Nucleotides: 2, 3
- Purine synthesis: 2, 1
- Coenzymes and prosthetic groups: 2, 2
- Glycerolipid metabolism: 2, 4
- Purine metabolism: 2, 1
- Alternate Carbon and Nitrogen source, Amines and Polyamines Metabolism: 2, 3
- Other Amino Acid Metabolism: 2, 3
- cyanophycin metabolism: 2, 2
- Folate biosynthesis: 2, 2
- Glyoxylate and dicarboxylate metabolism: 2, 4
- Channel-type facilitator: 2, 6
- NAD Metabolism: 2, 2
- Biomass and maintenance functions: 2, 3
- Gluconeogenesis: 2, 6
- Respiration: 2, 2
- Cofactor Metabolism: 2, 2
- Aromatic Compound degradation: 2, 1
- Benzoate degradation: 1, 3
- Urea cycle and metabolism of amino groups: 1, 1
- Aminosugars metabolism: 1, 1
- Thiamine metabolism: 1, 1
- IMP Biosynthesis: 1, 3
- Ubiquinone Biosynthesis: 1, 1
- ATP-driven transport: 1, 3
- UTP/CTP de novo Synthesis: 1, 1
- Methane metabolism: 1, 2
- Wood Ljungadhl Pathway: 1, 1
- Respiratory chain: 1, 2
- One carbon pool by folate: 1, 2
- Calvin cycle/Pentose phosphate pathway: 1, 0
- Glutathione metabolism: 1, 2
- Terpenoid backbone biosynthesis: 1, 1
- Starch and sucrose metabolism: 1, 1
- Inositol phosphate metabolism: 1, 1
- Nicotinate and nicotinamide metabolism: 1, 1
- Other: 1, 0
- Photorespiration/Glyoxylate Degredation: 1, 1
- Aromatic Acid Breakdown: 1, 1
- CoA Biosynthesis: 1, 1
- Vitamin B6 metabolism: 1, 1
- Secondary transporters: 1, 0
- Alanine, aspartate and glutamate metabolism: 1, 1
- Oxidoreduction of electron transfer metabolites: 1, 1
- Lipopolysaccharide biosynthesis: 1, 1
- Cofactor and Prosthetic Group Metabolism: 1, 4
- Tryptophan metabolism: 1, 2
- UREA CYCLE: 1, 3

Biomass reaction Biomass reaction: 0.000215957 10-Formyltetrahydrofolate + 0.497466 L-Alanine + 0.000215957 S-Adenosyl-L-methionine + 0.286451 L-Arginine + 0.233442 L-Asparagine + 0.233442 L-Aspartate + 52.4155 ATP + 0.00504062 Calcium + 0.00504062 Chloride + 0.000557809 Coenzyme A + 9.68419e-05 Co2+ + 0.129292 CTP + 0.000686609 Cu2+ + 0.0886878 L-Cysteine + 0.0253397 DATP + 0.0261638 DCTP + 0.0261638 DGTP + 0.0253397 DTTP + 0.000215957 Flavin adenine dinucleotide oxidized + 0.00650293 Fe2+ + 0.00756142 Fe3+ + 0.254849 L-Glutamine + 0.254849 L-Glutamate + 0.59329 Glycine + 0.208303 GTP + 47.0666 H2O + 0.0917461 L-Histidine + 0.281354 L-Isoleucine + 0.189029 Potassium + 0.436303 L-Leucine + 0.332324 L-Lysine + 0.148832 L-Methionine + 0.00840103 Magnesium + 0.000215957 5,10-Methylenetetrahydrofolate + 0.000669178 Mn2+ + 9.68419e-05 Menaquinol 8 + 0.00177318 Nicotinamide adenine dinucleotide + 0.000432883 Nicotinamide adenine dinucleotide phosphate + 0.179414 L-Phenylalanine + 0.214074 L-Proline + 0.000215957 Pyridoxal 5'-phosphate + 0.000215957 Riboflavin + 0.208977 L-Serine + 0.004201 Sulfate + 0.000215957 5,6,7,8-Tetrahydrofolate + 0.000215957 Thiamine diphosphate + 0.245675 L-Threonine + 0.0550478 L-Tryptophan + 0.133541 L-Tyrosine + 0.0968419 Undecaprenyl-diphospho-N-acetylmuramoyl-(N-acetylglucosamine)-L-ala-D-glu-meso-2,6-diaminopimeloyl-D-ala-D-ala + 0.139553 UTP + 0.409798 L-Valine + 0.000330231 Zinc => 52.2462 ADP + 52.2462 H+ + 52.242 Phosphate + 0.749462 Diphosphate